One subsystem of EMBL GEMs Legionella tunisiensis LegM, a genome-scale metabolic model of Legionella tunisiensis LegM: 21 reactions and 14 genes.
The model file names no subsystems; reactions are grouped by the subsystem or pathway that their identifiers have in BiGG, VMH, KEGG or MetaCyc, so a group may be only a fragment of its pathway.

reaction | equation | compartment | EC | gene rule | PMID
4-aminobutyrate transaminase | 4-Aminobutanoate + 2-Oxoglutarate → L-Glutamate + Succinic semialdehyde | cytosol | 2.6.1.19 | WP_019215595.1 | -
Acetylornithine transaminase | N2-Acetyl-L-ornithine + 2-Oxoglutarate ⇌ N-Acetyl-L-glutamate 5-semialdehyde + L-Glutamate | cytosol | 2.6.1.11 | WP_019215595.1 | -
N-acetyl-g-glutamyl-phosphate reductase | N-Acetyl-L-glutamate 5-semialdehyde + Nicotinamide adenine dinucleotide phosphate + Phosphate ⇌ N-Acetyl-L-glutamyl 5-phosphate + H+ + Nicotinamide adenine dinucleotide phosphate - reduced | cytosol | 1.2.1.38 | WP_026069152.1 | -
Glutamate 5-kinase | ATP + L-Glutamate → ADP + L-Glutamate 5-phosphate | cytosol | 2.7.2.11 | WP_019215333.1 | -
Glutamate 5 semialdehyde dehydrogenase | L-Glutamate 5-phosphate + H+ + Nicotinamide adenine dinucleotide - reduced → L-Glutamate 5-semialdehyde + Nicotinamide adenine dinucleotide + Phosphate | cytosol | 1.2.1.41 | - | -
L-glutamate 5-semialdehyde dehydratase (spontaneous) | L-Glutamate 5-semialdehyde → 1-Pyrroline-5-carboxylate + H+ + H2O | cytosol | - | none (spontaneous) | -
Pyrroline-5-carboxylate reductase | 1-Pyrroline-5-carboxylate + 2 H+ + Nicotinamide adenine dinucleotide phosphate - reduced → Nicotinamide adenine dinucleotide phosphate + L-Proline | cytosol | 1.5.1.2 | WP_019216251.1 | -
Succinate-semialdehyde dehydrogenase (NAD) | H2O + Nicotinamide adenine dinucleotide + Succinic semialdehyde → 2 H+ + Nicotinamide adenine dinucleotide - reduced + Succinate | cytosol | 1.2.1.24 | WP_019216396.1 | -
Succinate-semialdehyde dehydrogenase (NADP) | H2O + Nicotinamide adenine dinucleotide phosphate + Succinic semialdehyde → 2 H+ + Nicotinamide adenine dinucleotide phosphate - reduced + Succinate | cytosol | 1.2.1.79 | WP_019216396.1 | -
Acetylglutamate kinase | N-Acetyl-L-glutamate + ATP → N-Acetyl-L-glutamyl 5-phosphate + ADP | cytosol | 2.7.2.8 | WP_083852064.1 | -
Aminopeptidase (pro-gly) | H2O + L-Prolinylglycine → Glycine + L-Proline | cytosol | - | WP_019215889.1 or WP_019218116.1 or WP_026069608.1 | -
Carbamoyl-phosphate synthase (glutamine-hydrolysing) | 2 ATP + L-Glutamine + H2O + Bicarbonate → 2 ADP + Carbamoyl phosphate + L-Glutamate + 2 H+ + Phosphate | cytosol | 6.3.5.5 | WP_019217823.1 or WP_019218243.1 or (WP_019217823.1 and WP_019218243.1) | -
Ornithine carbamoyltransferase | Carbamoyl phosphate + Ornithine ⇌ L-Citrulline + H+ + Phosphate | cytosol | 2.1.3.3 | WP_083852257.1 | -
Argininosuccinate synthase | L-Aspartate + ATP + L-Citrulline → AMP + N(omega)-(L-Arginino)succinate + H+ + Diphosphate | cytosol | 6.3.4.5 | WP_019217820.1 | -
Argininosuccinate lyase | N(omega)-(L-Arginino)succinate ⇌ L-Arginine + Fumarate | cytosol | 4.3.2.1 | - | -
Arginine succinyltransferase | L-Arginine + Succinyl-CoA → Coenzyme A + H+ + N2-Succinyl-L-arginine | cytosol | 2.3.1.109 | - | -
Succinylarginine dihydrolase | 2 H+ + 2 H2O + N2-Succinyl-L-arginine → CO2 + 2 Ammonium + N2-Succinyl-L-ornithine | cytosol | 3.5.3.23 | WP_019216716.1 | -
Succinylornithine transaminase | 2-Oxoglutarate + N2-Succinyl-L-ornithine → L-Glutamate + N2-Succinyl-L-glutamate 5-semialdehyde | cytosol | 2.6.1.81 | WP_019216716.1 | -
Succinylglutamic semialdehyde dehydrogenase | H2O + Nicotinamide adenine dinucleotide + N2-Succinyl-L-glutamate 5-semialdehyde → 2 H+ + Nicotinamide adenine dinucleotide - reduced + N2-Succinyl-L-glutamate | cytosol | 1.2.1.71 | - | -
Succinylglutamate desuccinylase | H2O + N2-Succinyl-L-glutamate → L-Glutamate + Succinate | cytosol | 3.5.1.96 | - | -
Ornithine transaminase | 2-Oxoglutarate + Ornithine → L-Glutamate + L-Glutamate 5-semialdehyde | cytosol | 2.6.1.13 | WP_019215595.1 | -

Subsystem: Arginine and proline metabolism